(S)-allantoin degradation in Caballeronia ptereochthonis

Class: Nitrogen metabolism. Proteins placed by automatic annotation (unreviewed entries).

Sub-pathway: (S)-ureidoglycolate from allantoate (aminidohydrolase route)
Step 1 of 1: allantoicase (EC 3.5.3.4). Genes: alc (AWB83_01523, A0A158A972), alc (AWB83_05652, A0A158DMU2)
  allantoate + H2O = (S)-ureidoglycolate + urea [RHEA:11016]

Not placed at a step:
Member: ureidoglycolate lyase (EC 4.3.2.3). Genes: allA (AWB83_01524, A0A158A9E6), allA (AWB83_05651, A0A158DPV7)
  (S)-ureidoglycolate = urea + glyoxylate [RHEA:11304]
